Path2Models BMID000000140665: Phosphonate and phosphinate metabolism
Organism: Clavispora lusitaniae (strain ATCC 42720)
1 reaction and 1 gene.
The model assigns no subsystems; reactions are grouped by the KEGG pathway of their KEGG reaction, so a group may be only a fragment of its pathway. Arrows are two-way because the pipeline did not curate directions.

1. CTP:ethanolamine-phosphate cytidylyltransferase, EC 2.7.7.14
   H(+) + diphosphate(3-) + CMP-2-aminoethylphosphonate <=> (2-aminoethyl)phosphonic acid zwitterion + CTP(3-)  (intracellular)
   Genes: CLUG_01325